Purine catabolism in Mycoplasma hominis ATCC 27545
Subsystem of AGORA2 Mycoplasma hominis ATCC 27545, a genome-scale metabolic model of Mycoplasma hominis ATCC 27545, version 2.01. It holds 8 reactions and 3 genes.
Reactions are grouped by the subsystem they have in other AGORA2 strains.

reaction | equation | compartment | EC | gene rule | PMID
PNSDOPRT: Purine nucleoside:orthophosphate ribosyltransferase | Nebularine + phosphate <-> Purine + alpha-D-Ribose 1-phosphate | cytoplasm | - | deoD | -
PUNP3: Purine-Nucleoside Phosphorylase (Guanosine) | Guanosine + phosphate <-> Guanine + alpha-D-Ribose 1-phosphate | cytoplasm | 2.4.2.1, 2.4.2.15 | deoD or deoD | -
PUNP4: Purine-Nucleoside Phosphorylase (Deoxyguanosine) | Deoxyguanosine + phosphate <-> 2-Deoxy-D-ribose 1-phosphate + Guanine | cytoplasm | 2.4.2.1, 2.4.2.4 | deoD or deoD | -
PUNP2: Purine-Nucleoside Phosphorylase (Deoxyadenosine) | 2-deoxyadenosine + phosphate <-> 2-Deoxy-D-ribose 1-phosphate + Adenine | cytoplasm | 2.4.2.1 | deoD or deoD | -
PUNP6: Purine-Nucleoside Phosphorylase (Deoxyinosine) | Deoxyinosine + phosphate <-> 2-Deoxy-D-ribose 1-phosphate + Hypoxanthine | cytoplasm | 2.4.2.1, 2.4.2.4 | deoD or deoD | -
PUNP5: Purine-Nucleoside Phosphorylase (Inosine) | Inosine + phosphate <-> Hypoxanthine + alpha-D-Ribose 1-phosphate | cytoplasm | 2.4.2.1, 2.4.2.15 | deoD or deoD | -
URNRT: Urate-3-ribonucleoside:orthophosphate D-ribosyltransferase | phosphate + Urate-3-ribonucleoside <-> alpha-D-Ribose 1-phosphate + Urate | cytoplasm | - | MLBD4_RS01960 or MLBD4_RS01960 | -
XPPTr: Xanthine phosphoribosyltransferase, reversible | Diphosphate + Xanthosine 5-phosphate <-> 5-Phospho-alpha-D-ribose 1-diphosphate + Xanthine | cytoplasm | 2.4.2.22, 2.4.2.8 | hpt | -